SNARE interactions in vesicular transport - Xiphophorus couchianus (Monterrey platyfish)
KEGG pathway xco04130
Organism: Xiphophorus couchianus (Monterrey platyfish) (Eukaryotes > Animals > Fishes > other Teleostei)
The steps and any description are KEGG's general ones. This genome's genes are matched to them by orthology.
Class: Genetic Information Processing > Folding, sorting and degradation

## Interactions and regulation (reference wiring, genes placed by orthology)
Key: -> activation, -| inhibition, => induced expression, =| repressed expression, --- binding, -+- dissociation, ..> indirect effect, -/- lost interaction, ... state change.
vamp1 group (vamp1, vamp2, vamp3, 114155952 [VAMP2]) -> the complex of snap23.1 + stx1a group (stx1a, stx3b, stx3a, stx2b, stx4, 114150107 [STX1B_2_3])
vamp4 -> the complex of snap23.1 + stx1a group
vamp4 -> the complex of stx16 + stx6 + vti1b/vti1a
ykt6 -> the complex of vti1b/vti1a + stx8 + stx7l
bet1l/bet1 -> the complex of sec22ba/sec22bb + gosr2 + stx5a
sec22ba/sec22bb -> the complex of bnip1a/bnip1b + use1 + stx18

## Genes
stx1a (114162061): syntaxin-1A-like isoform X1 [K04560]
stx3b (114139546): syntaxin-3-like isoform X1 [K08486]
stx3a (114145416): syntaxin-3-like [K08486]
114150107: syntaxin-2-like isoform X1 [K08486]
stx2b (114153972): syntaxin-2-like [K08486]
stx4 (114152183): syntaxin-4 [K13502]
114134275: syntaxin-11-like [K08487]
stx11a (114134462): syntaxin-11-like [K08487]
stx19 (114147847): syntaxin-19 [K08487]
114159107: syntaxin-11-like [K08487]
stx7l (114158817): syntaxin-7 [K08488]
stx16 (114136289): syntaxin-16 isoform X1 [K08489]
stx5a (114139431): syntaxin-5 isoform X1 [K08490]
stx17 (114141648): syntaxin-17 [K08491]
stx18 (114135495): syntaxin-18 [K08492]
vti1b (114134307): vesicle transport through interaction with t-SNAREs homolog 1B [K08493]
vti1a (114152061): vesicle transport through interaction with t-SNAREs homolog 1A isoform X1 [K08493]
gosr1 (114133448): Golgi SNAP receptor complex member 1 [K08495]
114153637: Golgi SNAP receptor complex member 1-like [K08495]
gosr2 (114160281): Golgi SNAP receptor complex member 2 [K08496]
bnip1a (114139632): vesicle transport protein SEC20-like [K08497]
bnip1b (114153144): vesicle transport protein SEC20-like isoform X1 [K08497]
stx6 (114141420): syntaxin-6 [K08498]
stx8 (114144471): syntaxin-8 [K08501]
bet1l (114143141): BET1-like protein [K08504]
bet1 (114156102): BET1 homolog [K08504]
use1 (114150513): vesicle transport protein USE1 isoform X1 [K08507]
snap23.1 (114133863): synaptosomal-associated protein 23 isoform X1 [K08508]
snap29 (114155073): synaptosomal-associated protein 29 [K08509]
vamp1 (114141743): vesicle-associated membrane protein 1 [K08510]
vamp2 (114152971): vesicle-associated membrane protein 2 [K13504]
114155952: vesicle-associated membrane protein 2-like [K13504]
vamp3 (114135728): vesicle-associated membrane protein 3 [K13505]
114149393: vesicle-associated membrane protein 8-like [K08512]
vamp8 (114154331): vesicle-associated membrane protein 8-like [K08512]
114154332: vesicle-associated membrane protein 8-like [K08512]
vamp4 (114151632): vesicle-associated membrane protein 4 isoform X1 [K08513]
vamp7 (114139145): vesicle-associated membrane protein 7 isoform X1 [K08515]
ykt6 (114154578): synaptobrevin homolog YKT6 [K08516]
sec22ba (114146549): vesicle-trafficking protein SEC22b-like [K08517]
sec22bb (114151325): vesicle-trafficking protein SEC22b isoform X1 [K08517]
